Organism: Fermentimonas caenicola, genome GCA_000953535.1 (Bacteroidota); 35 of 67 orthologous groups of one pathway present.

- DusA, tRNA-dihydrouridine synthase (COG0042; EC 1.3.1.91): ING2E5B_2309 (CEA17036.1, 341 aa)
- MiaA, tRNA A37 N6-isopentenylltransferase MiaA (COG0324; EC 2.5.1.75): ING2E5B_0305 (CEA15074.1, 329 aa), ING2E5B_1206 (CEA15956.1, 301 aa)
- MiaB, tRNA A37 methylthiotransferase MiaB (COG0621; EC 2.8.4.3): ING2E5B_0369 (CEA15138.1, 431 aa), ING2E5B_0873 (CEA15635.1, 437 aa), ING2E5B_1719 (CEA16465.1, 448 aa)
- TsaB, tRNA A37 threonylcarbamoyladenosine modification protein TsaB (COG1214): ING2E5B_0432 (CEA15200.1, 254 aa)
- TsaC, tRNA A37 threonylcarbamoyladenosine synthetase subunit TsaC/SUA5/YrdC (COG0009; EC 2.7.7.87): ING2E5B_0312 (CEA15081.1, 187 aa), ING2E5B_2311 (CEA17038.1, 202 aa)
- TsaD, tRNA A37 threonylcarbamoyltransferase TsaD (COG0533; EC 2.3.1.234): ING2E5B_0883 (CEA15645.1, 338 aa)
- TsaE, tRNA A37 threonylcarbamoyladenosine biosynthesis protein TsaE (COG0802): ING2E5B_2156 (CEA16884.1, 137 aa)
- TcdA, tRNA A37 threonylcarbamoyladenosine dehydratase (COG1179): ING2E5B_2191 (CEA16919.1, 265 aa)
- TrmB, tRNA G46 N7-methylase TrmB (COG0220; EC 2.1.1.33): ING2E5B_0325 (CEA15094.1, 251 aa)
- TrmD, tRNA G37 N-methylase TrmD (COG0336; EC 2.1.1.228): ING2E5B_0184 (CEA14954.1, 212 aa)
- MnmA, tRNA U34 2-thiouridine synthase MnmA/TrmU, contains the PP-loop ATPase domain (COG0482; EC 2.8.1.13): ING2E5B_0031 (CEA14644.1, 354 aa)
- MnmC, tRNA U34 5-methylaminomethyl-2-thiouridine-forming methyltransferase MnmC (COG4121; EC 2.1.1.61): ING2E5B_1851 (CEA16589.1, 256 aa)
- MnmE, tRNA U34 5-carboxymethylaminomethyl modifying GTPase MnmE/TrmE (COG0486): ING2E5B_1528 (CEA16276.1, 462 aa)
- MnmG, tRNA U34 5-carboxymethylaminomethyl modifying enzyme MnmG/GidA (COG0445): ING2E5B_2236 (CEA16964.1, 624 aa)
- PcnB, tRNA nucleotidyltransferase/poly(A) polymerase (COG0617; EC 2.7.7.72): ING2E5B_0997 (CEA15750.1, 475 aa)
- QueA, S-adenosylmethionine:tRNA-ribosyltransferase-isomerase (queuine synthetase) (COG0809; EC 2.4.99.17): ING2E5B_1003 (CEA15756.1, 350 aa), ING2E5B_1346 (CEA16095.1, 416 aa)
- QueC, 7-cyano-7-deazaguanine synthase (queuosine biosynthesis) (COG0603; EC 6.3.4.20): ING2E5B_1164 (CEA15916.1, 220 aa)
- QueD, 6-pyruvoyl-tetrahydropterin synthase (COG0720; EC 4.1.2.50): ING2E5B_1843 (CEA16581.1, 118 aa)
- QueE, 7-carboxy-7-deazaguanine synthase NrdG/QueE (COG0602; EC:4.3.99.3): ING2E5B_1844 (CEA16582.1, 193 aa)
- QueFC, NADPH-dependent 7-cyano-7-deazaguanine reductase QueF, C-terminal domain (COG0780; EC 1.7.1.13): ING2E5B_1165 (CEA15917.1, 152 aa)
- QueG, Epoxyqueuosine reductase QueG (queuosine biosynthesis) (COG1600; EC 1.17.99.6): ING2E5B_1897 (CEA16634.1, 306 aa)
- SpoU, tRNA G18 (ribose-2'-O)-methylase SpoU (COG0566; EC 2.1.1.34): ING2E5B_1372 (CEA16121.1, 257 aa), ING2E5B_1778 (CEA16522.1, 246 aa), ING2E5B_2114 (CEA16842.1, 177 aa), ING2E5B_2146 (CEA16874.1, 262 aa)
- TadA, tRNA(Arg) A34 adenosine deaminase TadA (COG0590; EC 3.5.4.33): ING2E5B_0350 (CEA15119.1, 144 aa)
- RluF, tRNA(Tyr)-35 pseudouridylate synthase RluF (COG1187): ING2E5B_0892 (CEA15654.1, 270 aa), ING2E5B_0990 (CEA15743.1, 372 aa)
- Tgt, Queuine/archaeosine tRNA-ribosyltransferase (COG0343; EC 2.4.2.29): ING2E5B_2052 (CEA16781.1, 376 aa)
- TilS, tRNA(Ile)-lysidine synthase TilS/MesJ or tRNA-C32 2-thiocytidine synthase TtcA (COG0037; EC 6.3.4.19;EC 2.8.1.-): ING2E5B_1025 (CEA15778.1, 438 aa)
- Trm4, tRNA-C34 or C48 C5-methylase Trm4/Trm9 (COG0144; EC:2.1.1.229;EC 2.1.1.-): ING2E5B_1550 (CEA16298.1, 457 aa)
- TrmA, tRNA/tmRNA/rRNA uracil-C5-methylase, TrmA/RlmC/RlmD family (COG2265; EC 2.1.1.35;EC 2.1.1.189;EC 2.1.1.190): ING2E5B_2347 (CEA17072.1, 469 aa)
- CmoM, tRNA-U34 5-carboxymethoxyuridine methylase CmoM (COG2227; EC:2.1.1.-): ING2E5B_0834 (CEA15598.1, 704 aa), ING2E5B_2112 (CEA16840.1, 240 aa), ING2E5B_2227 (CEA16955.1, 300 aa)
- TapT, tRNA-U47 aminocarboxypropyltransferase TapT (COG1187; EC:2.5.1.25): ING2E5B_0892 (CEA15654.1, 270 aa), ING2E5B_0990 (CEA15743.1, 372 aa)
- TrmR, tRNA 5-hydroxyU34 O-methylase TrmR/YrrM (COG4122; EC 2.1.1.-): ING2E5B_0261 (CEA15031.1, 210 aa)
- Trm14, tRNA-G6 N2-methylase Trm14 (COG0116; EC 2.1.1.256): ING2E5B_1936 (CEA16673.1, 512 aa)
- TruA, tRNA-U38,U39,U40 pseudouridine synthase TruA (COG0101; EC 5.4.99.12): ING2E5B_1182 (CEA15934.1, 249 aa)
- TruB, tRNA-U55 pseudouridine synthase TruB (COG0130; EC 5.4.99.25): ING2E5B_1002 (CEA15755.1, 230 aa)
- Tyw1, Wyosine [tRNA(Phe)-imidazoG37] synthetase (COG0731; EC 4.1.3.44): ING2E5B_0592 (CEA15359.1, 317 aa), ING2E5B_2247 (CEA16975.1, 259 aa)
Not found in this genome: MiaE (COG4445), Bud32 (COG3642), Pcc1 (COG2892), Trm11 (COG1041), CCA1 (COG1746), Cgi121 (COG1617), Gcd14 (COG2519), Pus10 (COG1258), SEN2 (COG1676), SelU (COG2603), Tan1 (COG1818), Thg1 (COG4021), TiaS (COG1571), TmcA (COG1444), TmcAL (COG1323), Trl1 (COG5324), Trm5 (COG2520), Trm7 (COG0293), TrmFO (COG1206), TrmJ (COG0565), Dcm (COG0270), CmoB (COG0500), TrmK (COG2384), TrmL (COG0219), TrmN6 (COG4123), TrmO (COG1720), TrmY (COG1901), Trm1 (COG1867), Trm10 (COG2419), TruD (COG0585), Tyw3 (COG1590),  (COG2117)

Pathway or system: tRNA modification.
